Reactions with no subsystem in Paenisporosarcina sp TG 14
Subsystem of AGORA2 Paenisporosarcina sp TG 14, a genome-scale metabolic model of Paenisporosarcina sp TG 14, version 2.01. It holds 1 reaction.

1. bio1
   0.0030965 10-Formyltetrahydrofolate + 0.0030965 2-Demethylmenaquinone 8 + 0.0030965 5-Methyltetrahydrofolate + 0.0030965 acyl carrier protein + 0.025011 Peptidoglycan polymer (n subunits) + 0.0030965 Adenosylcobalamin + 0.42793 L-alanine + 0.0030965 S-Adenosyl-L-methionine + 0.2467 L-arginine + 0.20083 L-asparagine + 0.20083 L-aspartate + 40.1102 ATP + 0.0030965 calcium(2+) + 0.0030965 Chloride + 0.010648 cardiolipin (tetraoctadecanoyl, n-C18:0) + 0.010648 cardiolipin (14-methyl-hexadecanoyl, anteiso-C17) + 0.010648 cardiolipin (15-methyl-hexadecanoyl, iso-C17) + 0.0030965 CoA + 0.0030965 Co2+ + 0.084104 CTP + 0.0030965 Cu2+ + 0.076147 L-cysteine + 0.020221 dATP + 0.011825 dCTP + 0.011825 dGTP + DNA replication + 0.020221 dTTP + 0.0030965 FAD + 0.0030965 Fe2+ + 0.0030965 Fe3+ + 0.21909 L-glutamine + 0.21909 L-glutamate + 0.50987 Glycine + 0.001806 glycerol teichoic acid (n=45), linked, unsubstituted + 0.001806 glycerol teichoic acid (n=45), linked, D-ala substituted + 0.001806 glycerol teichoic acid (n=45), linked, glucose substituted + 0.0030965 Reduced glutathione + 0.13541 GTP + 35.5403 H2O + 0.079264 L-histidine + 0.2418 L-isoleucine + 0.0030965 potassium + 0.37539 L-leucine + 0.28544 L-lysine + 0.1278 L-methionine + 0.0030965 magnesium + 0.0030965 Mn2+ + 0.0030965 Menaquinone 8 + 0.0030965 NAD+ + 0.0030965 NADP+ + 0.010648 phosphatidylethanolamine (dioctadecanoyl, n-C18:0) + 0.010648 Phosphatidylethanolamine (14-methyl-hexadecanoyl, anteiso-C17) + 0.010648 Phosphatidylethanolamine (15-methyl-hexadecanoyl, iso-C17) + 0.010648 Phosphatidylglycerol (dioctadecanoyl, n-C18:0) + 0.010648 Phosphatidylglycerol (14-methyl-hexadecanoyl, anteiso-C17) + 0.010648 Phosphatidylglycerol (15-methyl-hexadecanoyl, iso-C17) + 0.15452 L-phenylalanine + 0.0030965 Protoheme + 0.18435 L-proline + Protein biosynthesis + 0.0030965 Putrescine + 0.0030965 Pyridoxal 5-phosphate + 0.0030965 Ubiquinone-8 + 0.0030965 Riboflavin + RNA transcription + 0.17946 L-serine + 0.0030965 Siroheme + 0.0030965 sulfate + 0.0030965 Spermidine + 0.001885 minor teichoic acid (acetylgalactosamine glucose phosphate, n=30) + 0.0030965 5,6,7,8-Tetrahydrofolate + 0.0030965 Thiamine diphosphate + 0.21107 L-threonine + 0.047202 L-tryptophan + 0.12068 L-tyrosine + 0.025011 Undecaprenyl diphosphate + 0.090832 UTP + 0.35223 L-valine + 0.0030965 Zinc => 0.025011 Peptidoglycan polymer (n-1 subunits) + 40 ADP + 0.0030965 apoprotein + Produced biomass + 0.0030965 Cobinamide + 0.0030965 5,6-Dimethylbenzimidazole + 40 H+ + 39.9969 phosphate + 0.48461 Diphosphate  (cytoplasm)